(R)-pantothenate biosynthesis in Micromonospora matsumotoense

Class: Cofactor biosynthesis. Proteins placed by automatic annotation (unreviewed entries).

Sub-pathway: (R)-pantoate from 3-methyl-2-oxobutanoate
Step 1 of 2: 3-methyl-2-oxobutanoate hydroxymethyltransferase (EC 2.1.2.11). Genes: panB (GA0070216_101492, A0A1C4UHB8)
  (6R)-5,10-methylene-5,6,7,8-tetrahydrofolate + 3-methyl-2-oxobutanoate + H2O = 2-dehydropantoate + (6S)-5,6,7,8-tetrahydrofolate [RHEA:11824]

Sub-pathway: beta-alanine from L-aspartate
Step 1 of 1: aspartate 1-decarboxylase (EC 4.1.1.11). Genes: panD (GA0070216_109123, A0A1C4ZE99)
  L-aspartate + H(+) = beta-alanine + CO2 [RHEA:19497]

Sub-pathway: (R)-pantothenate from (R)-pantoate and beta-alanine
Step 1 of 1: pantoate--beta-alanine ligase (AMP-forming) (EC 6.3.2.1). Genes: panC (GA0070216_109124, A0A1C4ZE02)
  (R)-pantoate + beta-alanine + ATP = (R)-pantothenate + AMP + diphosphate + H(+) [RHEA:10912]
